XMP biosynthesis via de novo pathway in Bacillus mesophilus

Class: Purine metabolism. Proteins placed by automatic annotation (unreviewed entries).

Sub-pathway: XMP from IMP
Step 1 of 1: IMP dehydrogenase (EC 1.1.1.205). Genes: guaB (G4D63_21300, A0A6M0QCZ7)
  IMP + NAD(+) + H2O = XMP + NADH + H(+) [RHEA:11708]
